Base excision repair - Lactobacillus intestinalis
KEGG pathway liq03410
Organism: Lactobacillus intestinalis (Prokaryotes > Bacteria > Bacilli > Lactobacillus)
The steps and any description are KEGG's general ones. This genome's genes are matched to them by orthology.
Class: Genetic Information Processing > Replication and repair

Base excision repair (BER) is the predominant DNA damage repair pathway for the processing of small base lesions, derived from oxidation and alkylation damages. BER is normally defined as DNA repair initiated by lesion-specific DNA glycosylases and completed by either of the two sub-pathways: short-patch BER where only one nucleotide is replaced and long-patch BER where 2-13 nucleotides are replaced. Each sub-pathway of BER relies on the formation of protein complexes that assemble at the site of the DNA lesion and facilitate repair in a coordinated fashion. This process of complex formation appears to provide an increase in specificity and efficiency to the BER pathway, thereby facilitating the maintenance of genome integrity by preventing the accumulation of highly toxic repair intermediates.

Genes
  nth (KBW87_04125): endonuclease III [K10773; EC 3.2.2.-, 4.2.99.18]
  KBW87_05435: uracil-DNA glycosylase [K03648; EC 3.2.2.27]
  KBW87_00510: DNA-3-methyladenine glycosylase [K03652; EC 3.2.2.21]
  mutM (KBW87_02785): bifunctional DNA-formamidopyrimidine glycosylase/DNA-(apurinic or apyrimidinic site) lyase [K10563; EC 3.2.2.23, 4.2.99.18]
  KBW87_09485: DNA-3-methyladenine glycosylase I [K01246; EC 3.2.2.20]
  KBW87_03445: uracil-DNA glycosylase [K21929; EC 3.2.2.27]
  xth (KBW87_00250): exodeoxyribonuclease III [K01142; EC 3.1.11.2]
  xth (KBW87_07400): exodeoxyribonuclease III [K01142; EC 3.1.11.2]
  polA (KBW87_02780): DNA polymerase I [K02335; EC 2.7.7.7]
  recJ (KBW87_03630): single-stranded-DNA-specific exonuclease RecJ [K07462; EC 3.1.-.-]
  ligA (KBW87_06120): NAD-dependent DNA ligase LigA [K01972; EC 6.5.1.2]
